Protoporphyrin-IX biosynthesis in Fictibacillus solisalsi

Class: Porphyrin-containing compound metabolism. Proteins placed by automatic annotation (unreviewed entries).

Sub-pathway: 5-aminolevulinate from L-glutamyl-tRNA(Glu)
Step 1 of 2: glutamyl-tRNA reductase (EC 1.2.1.70). Genes: hemA (SAMN04488137_2371, A0A1G9WT64)
  (S)-4-amino-5-oxopentanoate + tRNA(Glu) + NADP(+) = L-glutamyl-tRNA(Glu) + NADPH + H(+) [RHEA:12344]
Step 2 of 2: glutamate-1-semialdehyde 2,1-aminomutase (EC 5.4.3.8). Genes: hemL (SAMN04488137_2366, A0A1G9WSP0), hemL (SAMN04488137_4104, A0A1H0AGI5)
  (S)-4-amino-5-oxopentanoate = 5-aminolevulinate [RHEA:14265]

Sub-pathway: coproporphyrinogen-III from 5-aminolevulinate
Step 1 of 4: porphobilinogen synthase (EC 4.2.1.24). Genes: SAMN04488137_2367 (A0A1G9WSP9)
  2 5-aminolevulinate = porphobilinogen + 2 H2O + H(+) [RHEA:24064]
Step 3 of 4: uroporphyrinogen-III synthase (EC 4.2.1.75). Genes: SAMN04488137_2368 (A0A1G9WSN9)
  hydroxymethylbilane = uroporphyrinogen III + H2O [RHEA:18965]
Step 4 of 4: uroporphyrinogen decarboxylase (EC 4.1.1.37). Genes: hemE (SAMN04488137_4255, A0A1H0AWA7)
  uroporphyrinogen III + 4 H(+) = coproporphyrinogen III + 4 CO2 [RHEA:19865]
